L-histidine biosynthesis in Romboutsia lituseburensis DSM 797

Class: Amino-acid biosynthesis. Proteins placed by automatic annotation (unreviewed entries).

Sub-pathway: L-histidine from 5-phospho-alpha-D-ribose 1-diphosphate
Step 8 of 9: histidinol-phosphatase (EC 3.1.3.15). Genes: SAMN04515677_10320 (A0A1G9M0N0), SAMN04515677_10454 (A0A1G9NQY0)
  L-histidinol phosphate + H2O = L-histidinol + phosphate [RHEA:14465]
